MapMan bin: Multi-process regulation > Programmed Cell Death (PCD) system > CPR5-CKI signalling pathway
Species: Arabidopsis thaliana
Database: MapMan bin assignment (PLAZA 5.0)
Identifier: 27.2.9
Parent bin: Multi-process regulation > Programmed Cell Death (PCD) system
Child terms with annotated genes: Multi-process regulation > Programmed Cell Death (PCD) system > CPR5-CKI signalling pathway > regulatory nucleoporin (CPR5) (1); Multi-process regulation > Programmed Cell Death (PCD) system > CPR5-CKI signalling pathway > cyclin-dependent kinase inhibitor (SIM) (2)

Multi-process regulation > Programmed Cell Death (PCD) system > CPR5-CKI signalling pathway > regulatory nucleoporin (CPR5) (1):
CPR5

Multi-process regulation > Programmed Cell Death (PCD) system > CPR5-CKI signalling pathway > cyclin-dependent kinase inhibitor (SIM) (2):
LGO, SIM
